# Arginine biosynthesis - Peribacillus asahii
KEGG pathway pasa00220
Organism: Peribacillus asahii (Prokaryotes > Bacteria > Bacilli > Peribacillus)
The steps and any description are KEGG's general ones. This genome's genes are matched to them by orthology.
Class: Metabolism > Amino acid metabolism

## Ornithine biosynthesis, glutamate => ornithine (module M00028, complete in this genome)
Step 1: L-Glutamate => N-Acetyl-L-glutamate. Acetyl-CoA + L-Glutamate <=> CoA + N-Acetyl-L-glutamate (R00259, EC 2.3.1.1). Catalysed by amino-acid N-acetyltransferase: argA (BAOM_0571); glutamate N-acetyltransferase / amino-acid N-acetyltransferase: argJ (BAOM_1066).
Step 2: N-Acetyl-L-glutamate => N-Acetyl-L-glutamate 5-phosphate. ATP + N-Acetyl-L-glutamate <=> ADP + N-Acetyl-L-glutamate 5-phosphate (R02649, EC 2.7.2.8). Catalysed by acetylglutamate kinase: argB (BAOM_1067).
Step 3: N-Acetyl-L-glutamate 5-phosphate => N-Acetyl-L-glutamate 5-semialdehyde. N-Acetyl-L-glutamate 5-semialdehyde + Orthophosphate + NADP+ <=> N-Acetyl-L-glutamate 5-phosphate + NADPH + H+ (R03443, EC 1.2.1.38). Catalysed by N-acetyl-gamma-glutamyl-phosphate reductase: argC (BAOM_1065).
Step 4: N-Acetyl-L-glutamate 5-semialdehyde => N-Acetylornithine. N-Acetylornithine + 2-Oxoglutarate <=> N-Acetyl-L-glutamate 5-semialdehyde + L-Glutamate (R02283, EC 2.6.1.11). Catalysed by acetylornithine/N-succinyldiaminopimelate aminotransferase: BAOM_1068.
Step 5: N-Acetylornithine => L-Ornithine. N-Acetylornithine + H2O <=> Acetate + L-Ornithine (R00669, EC 3.5.1.16). Catalysed by acetylornithine deacetylase: argE (BAOM_3337). Alternatively: N-Acetylornithine + L-Glutamate <=> L-Ornithine + N-Acetyl-L-glutamate (R02282, EC 2.3.1.35). Catalysed by glutamate N-acetyltransferase / amino-acid N-acetyltransferase: argJ.

## Arginine biosynthesis, ornithine => arginine (module M00844, complete in this genome)
Step 1: Carbamoyl phosphate + L-Ornithine => L-Citrulline. Carbamoyl phosphate + L-Ornithine <=> Orthophosphate + L-Citrulline (R01398, EC 2.1.3.3). Catalysed by ornithine carbamoyltransferase: BAOM_1071.
Step 2: L-Citrulline + L-Aspartate => N-(L-Arginino)succinate. ATP + L-Citrulline + L-Aspartate <=> AMP + Diphosphate + N-(L-Arginino)succinate (R01954, EC 6.3.4.5). Catalysed by argininosuccinate synthase: BAOM_4108.
Step 3: N-(L-Arginino)succinate => L-Arginine + Fumarate. N-(L-Arginino)succinate <=> Fumarate + L-Arginine (R01086, EC 4.3.2.1). Catalysed by argininosuccinate lyase: argH (BAOM_4107).

## Ornithine-ammonia cycle (module M00978, partly present)
Step 1: Ammonia => L-Glutamine. ATP + L-Glutamate + Ammonia <=> ADP + Orthophosphate + L-Glutamine (R00253, EC 6.3.1.2). Catalysed by glutamine synthetase: glnA (BAOM_1873), glnA (BAOM_2625).
Step 2: L-Glutamine => Carbamoyl phosphate. 2 ATP + L-Glutamine + HCO3- + H2O <=> 2 ADP + Orthophosphate + L-Glutamate + Carbamoyl phosphate (R00575, EC 6.3.5.5). Catalysed by carbamoyl-phosphate synthase large subunit: carB (BAOM_1070), carB (BAOM_1588); carbamoyl-phosphate synthase small subunit: carA (BAOM_1069), carA (BAOM_1587).
Step 3: Carbamoyl phosphate => L-Citrulline. Reaction R01398 (BAOM_1071), as in step 1 of module M00844.
Step 4: L-Citrulline => N-(L-Arginino)succinate. Reaction R01954 (BAOM_4108), as in step 2 of module M00844.
Step 5: N-(L-Arginino)succinate => L-Arginine. Reaction R01086 (argH), as in step 3 of module M00844.
Step 6: L-Arginine => CO2 + Ammonia. Reaction R13308. No gene is listed for this step.

## Further reactions
N-Acetyl-L-citrulline => L-Citrulline. N-Acetyl-L-citrulline + H2O <=> Acetate + L-Citrulline (R09107, EC 3.5.1.16). Catalysed by acetylornithine deacetylase: argE.
L-Arginine => L-Ornithine + Urea. L-Arginine + H2O <=> L-Ornithine + Urea (R00551, EC 3.5.3.1). Catalysed by arginase: BAOM_0192.
L-Glutamate <=> Ammonia. L-Glutamate + NAD+ + H2O <=> 2-Oxoglutarate + Ammonia + NADH + H+ (R00243, EC 1.4.1.2). Catalysed by glutamate dehydrogenase: gudB (BAOM_2515), gudB (BAOM_2719), gudB (BAOM_3557).
L-Glutamate <=> Ammonia. L-Glutamate + NADP+ + H2O <=> 2-Oxoglutarate + Ammonia + NADPH + H+ (R00248, EC 1.4.1.4). Catalysed by glutamate dehydrogenase (NADP+): BAOM_5041.
L-Arginine <=> L-Citrulline. 2 L-Arginine + 3 Reduced flavodoxin + 4 Oxygen <=> 2 L-Citrulline + 2 Nitric oxide + 3 Oxidized flavodoxin + 4 H2O (R11711, EC 1.14.14.47). Catalysed by nitric-oxide synthase, bacterial: BAOM_2909.
L-Glutamine => Ammonia. L-Glutamine + H2O <=> L-Glutamate + Ammonia (R00256, EC 3.5.1.2, 6.3.5.5). Catalysed by glutaminase: glsA (BAOM_1751), glsA (BAOM_2511); carbamoyl-phosphate synthase large subunit: carB; carbamoyl-phosphate synthase small subunit: carA; phosphoribosylformylglycinamidine synthase subunit PurQ / glutaminase: purL (BAOM_0440).
Urea => Ammonia + HCO3-. Urea + 2 H2O <=> HCO3- + 2 Ammonia (R13420, EC 3.5.1.5). Catalysed by urease subunit alpha: ureC (BAOM_0970); urease subunit beta: ureB (BAOM_0969); urease subunit gamma: ureA (BAOM_0968).
2-Oxoglutarate => L-Glutamate. L-Aspartate + 2-Oxoglutarate <=> Oxaloacetate + L-Glutamate (R00355, EC 2.6.1.1). Catalysed by aspartate aminotransferase: aspB (BAOM_3498).

## Modules complete in this genome
Ornithine biosynthesis, glutamate => ornithine (M00028)
Arginine biosynthesis, ornithine => arginine (M00844)
